# development > unspecified;minor CHO metabolism > others;PS > lightreaction

Organism: Chlamydomonas reinhardtii
Source: MapMan bin assignment (MapMan 3, JGI v5.5)

development > unspecified;minor CHO metabolism > others;PS > lightreaction > photosystem II (1):
CHLRE_07g334300v5

Parent bin: development > unspecified;minor CHO metabolism > others;PS
Child terms with annotated genes: development > unspecified;minor CHO metabolism > others;PS > lightreaction > photosystem II (1)
